Cell cycle organisation > mitosis and meiosis > meiotic recombination > meiotic crossover > FANCM-MHF DNA remodeling complex > component MHF1
Musa acuminata, MapMan bin assignment (PLAZA 5.0)

Identifier: 13.3.5.5.4.2
Parent bin: Cell cycle organisation > mitosis and meiosis > meiotic recombination > meiotic crossover > FANCM-MHF DNA remodeling complex

Genes assigned to this bin (1):
- Ma03_g19430
